Organism: Anaeropeptidivorans aminofermentans M39, genome GCF_940670685.1 (Clostridia); 4 of 13 orthologous groups of one pathway present.

- PanB, Ketopantoate hydroxymethyltransferase (COG0413; EC 2.1.2.11): NBX03_RS15675 (WP_250228701.1, 297 aa)
  (6R)-5,10-methylene-5,6,7,8-tetrahydrofolate + 3-methyl-2-oxobutanoate + H2O = 2-dehydropantoate + (6S)-5,6,7,8-tetrahydrofolate
- PanK, Pantothenate kinase (COG5146; EC 2.7.1.33): NBX03_RS02110 (WP_250229133.1, 276 aa)
  (R)-pantothenate + ATP = (R)-4'-phosphopantothenate + ADP + H(+)
- CoaD, Phosphopantetheine adenylyltransferase (COG0669; EC 2.7.7.3): NBX03_RS10610 (WP_250227750.1, 157 aa)
  (R)-4'-phosphopantetheine + ATP + H(+) = 3'-dephospho-CoA + diphosphate
- CoaE, Dephospho-CoA kinase (COG0237; EC 2.7.1.24): NBX03_RS09250 (WP_250227496.1, 191 aa)
  3'-dephospho-CoA + ATP = ADP + CoA + H(+)
Not found in this genome: PanE (COG1893), PanD (COG0853), GadA (COG0076), PanC (COG0414), aPPS (COG1701), CoaA (COG1072), PoK (COG1829), CoaBC (COG0452), CAB4 (COG1019)

Pathway or system: Pantothenate/CoA biosynthesis.
